A KEGG organism pathway
Organism: Serratia marcescens WW4 (Prokaryotes > Bacteria > Enterobacteria > Serratia)
Projected from a reference pathway through KEGG orthologs, so not all of it need apply to this organism.

## Reaction sequence 1
1) UDP-glucose => UDP-glucuronate. UDP-glucose + H2O + 2 NAD+ <=> UDP-glucuronate + 2 NADH + 2 H+ (R00286, EC 1.1.1.22). Catalysed by UDPglucose 6-dehydrogenase: ugd (SMWW4_v1c27210).
2) UDP-glucuronate => UDP-L-Ara4O. UDP-glucuronate + NAD+ <=> UDP-L-Ara4O + CO2 + NADH + H+ (R07658, EC 1.1.1.305). Catalysed by UDP-4-amino-4-deoxy-L-arabinose formyltransferase / UDP-glucuronic acid dehydrogenase (UDP-4-keto-hexauronic acid decarboxylating): arnA (SMWW4_v1c21850).
3) UDP-L-Ara4O => UDP-L-Ara4N. UDP-L-Ara4O + L-Glutamate <=> UDP-L-Ara4N + 2-Oxoglutarate (R07659, EC 2.6.1.87). Catalysed by UDP-4-amino-4-deoxy-L-arabinose-oxoglutarate aminotransferase: arnB (SMWW4_v1c21830).
4) UDP-L-Ara4N => UDP-L-Ara4FN. 10-Formyltetrahydrofolate + UDP-L-Ara4N <=> Tetrahydrofolate + UDP-L-Ara4FN (R07660, EC 2.1.2.13). Catalysed by UDP-4-amino-4-deoxy-L-arabinose formyltransferase / UDP-glucuronic acid dehydrogenase (UDP-4-keto-hexauronic acid decarboxylating): arnA.
5) UDP-L-Ara4FN => Undecaprenyl phosphate alpha-L-Ara4FN. UDP-L-Ara4FN + di-trans,poly-cis-Undecaprenyl phosphate <=> Undecaprenyl phosphate alpha-L-Ara4FN + UDP (R07661, EC 2.4.2.53). Catalysed by undecaprenyl-phosphate 4-deoxy-4-formamido-L-arabinose transferase: arnC (SMWW4_v1c21840).
6) Undecaprenyl phosphate alpha-L-Ara4FN => Undecaprenyl phosphate alpha-L-Ara4N. Undecaprenyl phosphate alpha-L-Ara4FN + H2O <=> Undecaprenyl phosphate alpha-L-Ara4N + Formate (R07662, EC 3.5.1.-). Catalysed by undecaprenyl phosphate-alpha-L-ara4FN deformylase: arnD (SMWW4_v1c21860).

## Reaction sequence 2
1) Sedoheptulose 7-phosphate <=> D-glycero-beta-D-manno-Heptose 7-phosphate (R05645, EC 5.3.1.28). Catalysed by D-sedoheptulose 7-phosphate isomerase: lpcA (SMWW4_v1c08750).
2) D-glycero-beta-D-manno-Heptose 7-phosphate => D-glycero-beta-D-manno-Heptose 1,7-bisphosphate. ATP + D-glycero-beta-D-manno-Heptose 7-phosphate <=> ADP + D-glycero-beta-D-manno-Heptose 1,7-bisphosphate (R05646, EC 2.7.1.167). Catalysed by D-beta-D-heptose 7-phosphate kinase / D-beta-D-heptose 1-phosphate adenosyltransferase: rfaE (SMWW4_v1c42130).
3) D-glycero-beta-D-manno-Heptose 1,7-bisphosphate => D-glycero-beta-D-manno-Heptose 1-phosphate. D-glycero-beta-D-manno-Heptose 1,7-bisphosphate + H2O <=> D-glycero-beta-D-manno-Heptose 1-phosphate + Orthophosphate (R05647, EC 3.1.3.82). Catalysed by D-glycero-D-manno-heptose 1,7-bisphosphate phosphatase: gmhB (SMWW4_v1c38730).
4) D-glycero-beta-D-manno-Heptose 1-phosphate => ADP-D-glycero-beta-D-manno-heptose. ATP + D-glycero-beta-D-manno-Heptose 1-phosphate <=> Diphosphate + ADP-D-glycero-beta-D-manno-heptose (R05644, EC 2.7.7.70). Catalysed by D-beta-D-heptose 7-phosphate kinase / D-beta-D-heptose 1-phosphate adenosyltransferase: rfaE.
5) ADP-D-glycero-beta-D-manno-heptose <=> ADP-L-glycero-beta-D-manno-heptose (R05176, EC 5.1.3.20). Catalysed by ADP-L-glycero-D-manno-heptose 6-epimerase: rfaD (SMWW4_v1c47560).

## Reaction sequence 3
1) D-Ribulose 5-phosphate <=> D-Arabinose 5-phosphate. D-Arabinose 5-phosphate <=> D-Ribulose 5-phosphate (R01530, EC 5.3.1.13). Catalysed by arabinose-5-phosphate isomerase: kdsD (SMWW4_v1c43250).
2) D-Arabinose 5-phosphate => 3-Deoxy-D-manno-octulosonate 8-phosphate. 3-Deoxy-D-manno-octulosonate 8-phosphate + Orthophosphate <=> Phosphoenolpyruvate + D-Arabinose 5-phosphate + H2O (R03254, EC 2.5.1.55). Catalysed by 2-dehydro-3-deoxyphosphooctonate aldolase (KDO 8-P synthase): kdsA (SMWW4_v1c20150).
3) 3-Deoxy-D-manno-octulosonate 8-phosphate => 3-Deoxy-D-manno-octulosonate. 3-Deoxy-D-manno-octulosonate 8-phosphate + H2O <=> 3-Deoxy-D-manno-octulosonate + Orthophosphate (R03350, EC 3.1.3.45). Catalysed by 3-deoxy-D-manno-octulosonate 8-phosphate phosphatase (KDO 8-P phosphatase): kdsC (SMWW4_v1c43260).
4) 3-Deoxy-D-manno-octulosonate => CMP-3-deoxy-D-manno-octulosonate. CTP + 3-Deoxy-D-manno-octulosonate <=> Diphosphate + CMP-3-deoxy-D-manno-octulosonate (R03351, EC 2.7.7.38). Catalysed by 3-deoxy-manno-octulosonate cytidylyltransferase (CMP-KDO synthetase): kdsB (SMWW4_v1c17020).

## Reaction sequence 4
1) D-Glucose 1-phosphate => dTDP-glucose. dTTP + D-Glucose 1-phosphate <=> Diphosphate + dTDP-glucose (R02328, EC 2.7.7.24). Catalysed by glucose-1-phosphate thymidylyltransferase: rffH (SMWW4_v1c01760), SMWW4_v1c05140.
2) dTDP-glucose => dTDP-4-oxo-6-deoxy-D-glucose. dTDP-glucose <=> dTDP-4-oxo-6-deoxy-D-glucose + H2O (R06513, EC 4.2.1.46). Catalysed by dTDP-glucose 4,6-dehydratase: SMWW4_v1c01750, SMWW4_v1c05130.
3) dTDP-4-oxo-6-deoxy-D-glucose => dTDP-4-amino-4,6-dideoxy-D-galactose. dTDP-4-amino-4,6-dideoxy-D-galactose + 2-Oxoglutarate <=> dTDP-4-oxo-6-deoxy-D-glucose + L-Glutamate (R04438, EC 2.6.1.59). Catalysed by dTDP-4-amino-4,6-dideoxygalactose transaminase: rffA (SMWW4_v1c01780), SMWW4_v1c05160.
4) dTDP-4-amino-4,6-dideoxy-D-galactose => dTDP-4-acetamido-4,6-dideoxy-alpha-D-galactose. Acetyl-CoA + dTDP-4-amino-4,6-dideoxy-D-galactose <=> CoA + dTDP-4-acetamido-4,6-dideoxy-alpha-D-galactose (R10142, EC 2.3.1.210). Catalysed by dTDP-4-amino-4,6-dideoxy-D-galactose acyltransferase: rffC (SMWW4_v1c01770).

## Reaction sequence 5
1) UDP-N-acetyl-alpha-D-glucosamine <=> UDP-N-acetyl-D-mannosamine (R00420, EC 5.1.3.14). Catalysed by UDP-N-acetylglucosamine 2-epimerase (non-hydrolysing): rffE (SMWW4_v1c01730).
2) UDP-N-acetyl-D-mannosamine => UDP-N-acetyl-D-mannosaminouronate. UDP-N-acetyl-D-mannosamine + 2 NAD+ + H2O <=> UDP-N-acetyl-D-mannosaminouronate + 2 NADH + 2 H+ (R03317, EC 1.1.1.336). Catalysed by UDP-N-acetyl-D-mannosaminuronic acid dehydrogenase: rffD (SMWW4_v1c01740).

## Reaction sequence 6 (genes listed for only part of it)
1) Sedoheptulose 7-phosphate <=> D-glycero-alpha-D-manno-Heptose 7-phosphate (R09769, EC 5.3.1.28). Catalysed by D-sedoheptulose 7-phosphate isomerase: lpcA.
2) D-glycero-alpha-D-manno-Heptose 7-phosphate => D-glycero-alpha-D-manno-Heptose 1,7-bisphosphate. Reaction R09770. No gene is listed for this step.
3) D-glycero-alpha-D-manno-Heptose 1,7-bisphosphate => D-glycero-alpha-D-manno-Heptose 1-phosphate. D-glycero-alpha-D-manno-Heptose 1,7-bisphosphate + H2O <=> D-glycero-alpha-D-manno-Heptose 1-phosphate + Orthophosphate (R09771, EC 3.1.3.83). Catalysed by D-glycero-D-manno-heptose 1,7-bisphosphate phosphatase: gmhB.
4) D-glycero-alpha-D-manno-Heptose 1-phosphate => GDP-D-glycero-alpha-D-manno-heptose. Reaction R09772. No gene is listed for this step.

## Further reactions
  D-Mannose 1-phosphate <=> GDP-mannose. GTP + D-Mannose 1-phosphate <=> Diphosphate + GDP-mannose (R00885, EC 2.7.7.13). Catalysed by mannose-1-phosphate guanylyltransferase: SMWW4_v1c15800, cpsB (SMWW4_v1c15830).
  D-Glucose 1-phosphate <=> UDP-glucose. UTP + D-Glucose 1-phosphate <=> Diphosphate + UDP-glucose (R00289, EC 2.7.7.9). Catalysed by UTP--glucose-1-phosphate uridylyltransferase: SMWW4_v1c15650, galF (SMWW4_v1c15660), galU (SMWW4_v1c27220).
  N-Acetyl-alpha-D-glucosamine 1-phosphate => UDP-N-acetyl-alpha-D-glucosamine. UTP + N-Acetyl-alpha-D-glucosamine 1-phosphate <=> Diphosphate + UDP-N-acetyl-alpha-D-glucosamine (R00416, EC 2.7.7.23). Catalysed by bifunctional UDP-N-acetylglucosamine pyrophosphorylase / glucosamine-1-phosphate N-acetyltransferase: glmU (SMWW4_v1c00100).

This pathway is O-Antigen nucleotide sugar biosynthesis - Serratia marcescens WW4.
KEGG pathway smw00541
Class: Metabolism > Glycan biosynthesis and metabolism

## Modules complete in this genome
  CMP-KDO biosynthesis, ribulose-5P => CMP-KDO (M00063)
  ADP-LDmanHep biosynthesis, sedoheptulose-7P => ADP-LDmanHep (M00064)
  Und-P-alpha-L-Ara4N biosynthesis, UDP-Glc => UDP-L-Ara4FN => Und-P-alpha-L-Ara4N (M00761)
  UDP-ManNAcA biosynthesis, UDP-GlcNAc => UDP-ManNAcA (M01014)
  dTDP-D-Fuc4NAc biosynthesis, Glc-1P => dTDP-D-Fuc4NAc (M01025)
